Histidine metabolism in Clostridium cellulolyticum H10 H10 ATCC 35319
Subsystem of EMBL GEMs Clostridium cellulolyticum H10 H10 ATCC 35319, a genome-scale metabolic model of Clostridium cellulolyticum H10 H10 ATCC 35319. It holds 9 reactions and 12 genes.
The model file names no subsystems; reactions are grouped by the subsystem or pathway that their identifiers have in BiGG, VMH, KEGG or MetaCyc, so a group may be only a fragment of its pathway.

1. 1-(5-phosphoribosyl)-5-[(5-phosphoribosylamino)methylideneamino)imidazole-4-carboxamide isomerase, EC 5.3.1.16
   1-(5-Phosphoribosyl)-5-[(5-phosphoribosylamino)methylideneamino]imidazole-4-carboxamide ⇌ 5-[(5-phospho-1-deoxyribulos-1-ylamino)methylideneamino]-1-(5-phosphoribosyl)imidazole-4-carboxamide  (cytosol)
   Genes: WP_012634835.1

2. Imidazole-glycerol-3-phosphate synthase, EC 4.1.3.-
   L-Glutamine + 5-[(5-phospho-1-deoxyribulos-1-ylamino)methylideneamino]-1-(5-phosphoribosyl)imidazole-4-carboxamide → 5-Amino-1-(5-Phospho-D-ribosyl)imidazole-4-carboxamide + D-erythro-1-(Imidazol-4-yl)glycerol 3-phosphate + L-Glutamate + H+  (cytosol)
   Genes: WP_012634836.1 or (WP_012634834.1 and WP_012634836.1)

3. Imidazoleglycerol-phosphate dehydratase, EC 4.2.1.19
   D-erythro-1-(Imidazol-4-yl)glycerol 3-phosphate → H2O + 3-(Imidazol-4-yl)-2-oxopropyl phosphate  (cytosol)
   Genes: WP_012634832.1

4. Histidinol-phosphate transaminase, EC 2.6.1.9
   L-Glutamate + 3-(Imidazol-4-yl)-2-oxopropyl phosphate → 2-Oxoglutarate + L-Histidinol phosphate  (cytosol)
   Genes: WP_012634831.1 or WP_081436736.1

5. Histidinol-phosphatase, EC 3.1.3.15
   H2O + L-Histidinol phosphate → L-Histidinol + Phosphate  (cytosol)
   Genes: WP_015925379.1 or WP_015925888.1

6. Histidinol dehydrogenase, EC 1.1.1.23
   H2O + L-Histidinol + 2 NAD+ → 3 H+ + L-Histidine + 2 NADH  (cytosol)
   Genes: WP_012634830.1

7. Phosphoribosylpyrophosphate synthetase, EC 2.7.6.1
   ATP + Alpha-D-Ribose 5-phosphate ⇌ AMP + H+ + 5-Phospho-alpha-D-ribose 1-diphosphate  (cytosol)
   Genes: WP_015926442.1

8. ATP phosphoribosyltransferase, EC 2.4.2.17
   ATP + 5-Phospho-alpha-D-ribose 1-diphosphate → Diphosphate + 1-(5-Phosphoribosyl)-ATP  (cytosol)
   Genes: WP_012634829.1

9. Phosphoribosyl-ATP pyrophosphatase, EC 3.6.1.31
   H2O + 1-(5-Phosphoribosyl)-ATP → H+ + Diphosphate + 1-(5-Phosphoribosyl)-AMP  (cytosol)
   Genes: WP_012634837.1

Genes: WP_012634829.1, WP_012634830.1, WP_015925379.1, WP_015925888.1, WP_012634831.1, WP_081436736.1, WP_012634836.1, WP_012634834.1, WP_012634832.1, WP_012634837.1, WP_012634835.1, WP_015926442.1